Pathway: Streptomycin biosynthesis - Methanoculleus chikugoensis
KEGG pathway mchk00521
Organism: Methanoculleus chikugoensis (Prokaryotes > Archaea > Methanobacteriota > Methanoculleus)
Genes are placed on KEGG's reference pathway by orthology. The organism may not use every step.
Only part of this genome's gene assignments is listed here.
Class: Metabolism > Biosynthesis of other secondary metabolites

## Reactions
* D-Glucose 1-phosphate => dTDP-glucose. dTTP + D-Glucose 1-phosphate <=> Diphosphate + dTDP-glucose (R02328, EC 2.7.7.24). Catalysed by glucose-1-phosphate thymidylyltransferase: MchiMG62_25470; UDP-N-acetylglucosamine diphosphorylase / glucose-1-phosphate thymidylyltransferase / UDP-N-acetylgalactosamine diphosphorylase / glucosamine-1-phosphate N-acetyltransferase / galactosamine-1-phosphate N-acetyltransferase: MchiMG62_25460.
* D-Glucose 1-phosphate <=> D-Glucose 6-phosphate (R08639, EC 5.4.2.2). Catalysed by phosphomannomutase / phosphoglucomutase: MchiMG62_08770.
* D-Glucose 6-phosphate <=> 1D-myo-Inositol 3-phosphate (R07324, EC 5.5.1.4). Catalysed by myo-inositol-1-phosphate synthase: MchiMG62_10970.
* 1D-myo-Inositol 3-phosphate => myo-Inositol. 1D-myo-Inositol 3-phosphate + H2O <=> myo-Inositol + Orthophosphate (R01187, EC 3.1.3.25). Catalysed by myo-inositol-1(or 4)-monophosphatase: MchiMG62_10900.
* D-Glucose => D-Glucose 6-phosphate. ATP + D-Glucose <=> ADP + D-Glucose 6-phosphate (R00299, EC 2.7.1.2). Catalysed by glucokinase: MchiMG62_01970.
